One subsystem of EMBL GEMs Lactobacillus apinorum Fhon13, a genome-scale metabolic model of Lactobacillus apinorum Fhon13: 8 reactions and 4 genes.
The model file names no subsystems; reactions are grouped by the subsystem or pathway that their identifiers have in BiGG, VMH, KEGG or MetaCyc, so a group may be only a fragment of its pathway.

1. Acetate kinase, EC 2.7.2.15
   Acetate + ATP <=> Acetyl phosphate + ADP  (cytosol)
   Genes: WP_053949898.1

2. Phosphotransacetylase, EC 2.3.1.8
   Acetyl-CoA + Phosphate <=> Acetyl phosphate + CoA  (cytosol)
   Genes: WP_053949778.1

3. Alcohol dehydrogenase (ethanol), EC 1.1.1.71
   Ethanol + NAD+ <=> Acetaldehyde + H+ + NADH  (cytosol)

4. Aldose reductase (acetol)
   Acetol + H+ + NADPH => (S)-Propane-1,2-diol + NADP+  (cytosol)

5. Lactate racemase, EC 5.1.2.1
   L-Lactate <=> D-Lactate  (cytosol)

6. D-lactate dehydrogenase, EC 1.1.1.28
   D-Lactate + NAD+ <=> H+ + NADH + Pyruvate  (cytosol)
   Genes: WP_053949432.1 or WP_053950157.1

7. Pyruvate formate lyase, EC 2.3.1.54
   CoA + Pyruvate => Acetyl-CoA + Formate  (cytosol)

8. Succinyl-CoA:acetate CoA transferase, EC 2.8.3.18
   Acetate + Succinyl-CoA <=> Acetyl-CoA + Succinate  (cytosol)

Subsystem: Pyruvate metabolism